Pathway: Arabinogalactan biosynthesis - Mycobacterium - Rhodococcus indonesiensis
KEGG pathway rio00572
Organism: Rhodococcus indonesiensis (Prokaryotes > Bacteria > Actinomycetota > Rhodococcus)
Derived from the reference map by orthology, which does not show that the pathway is active here.
Only part of this genome's gene assignments is listed here.
Class: Metabolism > Glycan biosynthesis and metabolism

## Genes
  ACM26Y_01460: arabinosyltransferase domain-containing protein [K11386; EC 2.4.2.-]
